One subsystem of Path2Models BMID000000141588, a genome-scale metabolic model of Meyerozyma guilliermondii (strain ATCC 6260 / CBS 566 / DSM 6381 / JCM 1539 / NBRC 10279 / NRRL Y-324): 3 reactions and 9 genes.
The model assigns no subsystems; reactions are grouped by the KEGG pathway of their KEGG reaction, so a group may be only a fragment of its pathway. Arrows are two-way because the pipeline did not curate directions.

1. L-tyrosine:2-oxoglutarate aminotransferase, EC 2.6.1.1, 2.6.1.5, 2.6.1.57, 2.6.1.9
   2-oxoglutarate + L-tyrosine zwitterion <=> 3-(4-hydroxyphenyl)pyruvate + L-glutamate  (intracellular)
   Genes: ARO8 [PGUG_02078] or PGUG_04621 or AAT22 [PGUG_02577] or AAT21 [PGUG_03485] or AAT1 [PGUG_05294] or HIS5 [PGUG_01364] or ARO9 [PGUG_05380]

2. L-Tyrosine:oxygen oxidoreductase (deaminating), EC 1.4.3.2
   H(+) + H2O + dioxygen + L-tyrosine zwitterion <=> H(+) + NH4(+) + 3-(4-hydroxyphenyl)pyruvate + hydrogen peroxide  (intracellular)
   Genes: HIS5 [PGUG_01364] or ARO8 [PGUG_02078] or AAT22 [PGUG_02577] or AAT21 [PGUG_03485] or PGUG_04621 or AAT1 [PGUG_05294] or ARO9 [PGUG_05380]

3. 4-(2-Aminoethyl)-1,2-benzenediol:oxygen oxidoreductase(deaminating)(flavin-containing), EC 1.4.3.21, 1.4.3.4, 1.4.3.6, 1.4.9.2
   H2O + dopamine + dioxygen <=> 3,4-dihydroxyphenylacetaldehyde + NH4(+) + hydrogen peroxide  (intracellular)
   Genes: AMO2 [PGUG_00111] or AMO1 [PGUG_02914]

Subsystem: Isoquinoline alkaloid biosynthesis